# Glycine, serine and threonine metabolism - Elusimicrobium posterum
KEGG pathway epm00260
Organism: Elusimicrobium posterum (Prokaryotes > Bacteria > Elusimicrobiota > Elusimicrobium)
Derived from the reference map by orthology, which does not show that the pathway is active here.
Only part of this genome's gene assignments is listed here.
Class: Metabolism > Amino acid metabolism

Reactions
  L-Aspartate 4-semialdehyde <=> L-Homoserine. L-Homoserine + NAD+ <=> L-Aspartate 4-semialdehyde + NADH + H+ (R01773, EC 1.1.1.3). Catalysed by homoserine dehydrogenase: Dip510_001492.
  L-Aspartate 4-semialdehyde <=> L-Homoserine. L-Homoserine + NADP+ <=> L-Aspartate 4-semialdehyde + NADPH + H+ (R01775, EC 1.1.1.3). Catalysed by homoserine dehydrogenase: Dip510_001492.
  O-Phospho-L-homoserine => L-Threonine. O-Phospho-L-homoserine + H2O <=> L-Threonine + Orthophosphate (R01466, EC 4.2.3.1). Catalysed by threonine synthase: Dip510_000966, Dip510_001493.
  L-Serine => Pyruvate. L-Serine <=> Pyruvate + Ammonia (R00220, EC 4.3.1.19). Catalysed by threonine dehydratase: Dip510_001891.
  L-Threonine => 2-Oxobutanoate. L-Threonine <=> 2-Oxobutanoate + Ammonia (R00996, EC 4.3.1.19). Catalysed by threonine dehydratase: Dip510_001891.
